# Fatty Acid Biosynthesis (SMP0435433, PW450590)

Organism: Parabacteroides goldsteinii dnLKV18
Category: Metabolite Pathway / Metabolic
Propagated by homology from SMP0000919

## Summary
The fatty acid biosynthesis starts from acetyl-CoA reacting either with a holo-[acp] through a 3-oxoacyl-[acp] synthase 3 resulting in an acetyl-[acp] or react with hydrogen carbonate through an ATP driven acetyl-CoA carboxylase resulting in a malonyl-CoA. Malonyl-CoA reacts with a holo-acp] through a malonyl-CoA-ACP transacylase resulting in a malonyl-[acp]. This compound can react with a KASI protein resulting in an acetyl-[acp]. A malonyl-[acp] can also react with an acetyl-[acp] through KASI and KASII or with acetyl-CoA through a beta-ketoacyl-ACP synthase to produce an acetoacetyl-[acp]. An acetoacetyl-[acp] is also known as a 3-oxoacyl-[acp]. A 3-oxoacyl-[acp] is reduced through a NDPH mediated 3-oxoacyl-[acp] reductase resulting in a (3R)-3-hydroxyacyl-[acp] (R3 hydroxydecanoyl-[acp]) which can either join the fatty acid metabolism, be dehydrated by an 3R-hydroxymyristoyl-[acp] dehydratase to produce a trans-2-enoyl-[acp] or be dehydrated by a hydroxydecanoyl-[acp] to produce a trans-delta2 decenoyl-[acp]. Trans-2-enoyl-[acp] is reduced by a NADH driven enoyl-[acp] reductase resulting in a 2,3,4-saturated fatty acyl-[acp]. This product then reacts with malonyl-[acp] through KASI and KASII resulting in a holo-acyl carrier protein and a 3- oxoacyl-[acp]. Trans-delta2 decenoyl-[acp] reacts with a 3-hydroxydecanoyl-[acp] dehydrase producing a cis-delta 3-decenoyl-ACP. This product then reacts with KASI to produce a 3-oxo-cis-delta5-dodecenoyl-[acp], which in turn is reduced by a NADPH driven 3-oxoacyl-[acp] resulting in a 3R-hydroxy cis delta5-dodecenoyl-acp. This product is dehydrated by a (3R)-hydroxymyristoyl-[acp] dehydratase resulting in a trans-delta 3- cis-delta 5-dodecenoyl-[acp] which in turn is reduced by a NADH driven enoyl-[acp] reductase resulting in a cis-delta5-dodecenoyl-acp which becomes a metabolite of fatty acid metabolism

## Reactions among these elements
1. 3-Oxoacyl-[acyl-carrier protein] + Hydrogen Ion + NADPH => NADP + (3R)-3-Hydroxyacyl-[acyl-carrier protein] ; catalysed by 3-oxoacyl-[acyl-carrier-protein] reductase
2. 3-Oxoacyl-[acyl-carrier protein] + NADPH + Hydrogen Ion => (3R)-3-Hydroxyacyl-[acyl-carrier protein]  + NADPH; catalysed by 3-oxoacyl-[acyl-carrier-protein] reductase
3. 3-oxo-cis-Δ5-dodecenoyl-[acp]  + Hydrogen Ion + NADPH => NADP + a (3R)-hydroxy cis Δ5-dodecenoyl-[acp]; catalysed by 3-oxoacyl-[acyl-carrier-protein] reductase

## Compounds and other labels in the diagram
(3R)-3-Hydroxyacyl-[acyl-carrier protein] ; 2,3,4-saturated fatty acyl-[acp] ; 3-oxo-cis-Δ5-dodecenoyl-[acp] ; 3-Oxoacyl-[acyl-carrier protein]; a (3R)-hydroxy cis Δ5-dodecenoyl-[acp]; acetoacetyl-[acp]; Acetyl-CoA; a holo-[acyl-carrier protein]; a malonyl-[acp]; an (R)-3-hydroxydecanoyl-[acp] ; an acetyl-[acp]; a trans-Δ2-decenoyl-[acp] ; cis-Δ3-decenoyl-ACP; cis-Δ5-dodecenoyl-[acp] ; Fatty acid; Malonyl-CoA; NADH; NAD  H+; NADP; NADPH; Protein; trans-2-enoyl-[acyl-carrier protein]; trans-Δ3-cis-Δ5-dodecenoyl-[acp]